Organism: Physcomitrium patens
Source: MapMan bin assignment (PLAZA 5.0)

Non-haem ferritin (4):
LOC112287235, LOC112282927, Pp3c13_20400, LOC112291015

Transporter (3):
LOC112284304, LOC112287308, LOC112278272

Transporter (5):
LOC112273109, LOC112274591, LOC112277225, LOC112288346, LOC112293245

MapMan bin: Nutrient uptake > metal homeostasis > iron > iron storage
Identifier: 25.4.2.4
Parent bin: Nutrient uptake > metal homeostasis > iron
Child terms with annotated genes: Nutrient uptake > metal homeostasis > iron > iron storage > non-haem ferritin (4); Nutrient uptake > metal homeostasis > iron > iron storage > iron transporter (PIC) (3); Nutrient uptake > metal homeostasis > iron > iron storage > iron transporter (VIT) (5)
